# Protein translocation > chloroplast > thylakoid membrane SRP insertion system > TIC-to-SRP handover factor (LTD)

Organism: Zostera marina
Source: MapMan bin assignment (PLAZA 5.0)

Genes assigned to this bin (1):
- Zosma05g29740

Identifier: 23.1.7.1
Parent bin: Protein translocation > chloroplast > thylakoid membrane SRP insertion system
